One subsystem of EMBL GEMs Streptomyces aidingensis CGMCC 4 5739, a genome-scale metabolic model of Streptomyces aidingensis CGMCC 4 5739: 3 reactions and 3 genes.
The model file names no subsystems; reactions are grouped by the subsystem or pathway that their identifiers have in BiGG, VMH, KEGG or MetaCyc, so a group may be only a fragment of its pathway.

- NAD+ + R Acetoin -> H+ + NADH + Diacetyl in the cytosol. Acetoin dehydrogenase (EC 1.1.1.303), encoded by WP_093840326.1.
- NADP+ + R Acetoin -> H+ + NADPH + Diacetyl in the cytosol. Acetoin dehydrogenase, encoded by WP_093840326.1.
- CO2 + H2O <-> H+ + Bicarbonate in the cytosol. HCO3 equilibration reaction (EC 4.2.1.1), encoded by WP_093838512.1 or WP_093838829.1 (can also be spontaneous).

Subsystem: Butanoate metabolism